Glyoxylate cycle in Paenibacillus larvae subsp. larvae DSM 25430

Class: Carbohydrate metabolism. Proteins placed by automatic annotation (unreviewed entries).

Sub-pathway: (S)-malate from isocitrate
Step 2 of 2: malate synthase (EC 2.3.3.9). Genes: mls (ERIC2_c27360, V9W671)
  glyoxylate + acetyl-CoA + H2O = (S)-malate + CoA + H(+) [RHEA:18181]
